Organism: Alistipes indistinctus YIT 12060
Category: Metabolite Pathway / Metabolic
Propagated by homology from SMP0000797

## Proteins
Uncharacterized protein; ABC transporter

## Genes in the diagram
HMPREF9450_02118, HMPREF9450_00669, HMPREF9450_00523, HMPREF9450_00719

## Compounds and other labels in the diagram
ABC Transporter; Adenosine diphosphate; Adenosine triphosphate; Aminoacetaldehyde; Carbon dioxide; Hydrogen Ion; Oxoglutaric acid; Oxygen; Phosphate; Protein; Succinic acid; Sulfite; Taurine; Water

## Description
Taurine enters into the cytoplasm through a taurine ATP-binding cassette (ABC) transporters. Once inside, the enzyme taurine dioxygenase encourages the interaction between taurine, oxoglutaric acid and oxygen resulting in the release of succinic acid, sulfite, aminoacetaldehyde, and carbon dioxide.

Pathway: Taurine Metabolism (SMP0381512, PW389381)